EMBL GEMs Aminobacter aminovorans KCTC 2477: Lysine metabolism
Organism: Aminobacter aminovorans KCTC 2477
16 reactions and 13 genes.
The model file names no subsystems; reactions are grouped by the subsystem or pathway that their identifiers have in BiGG, VMH, KEGG or MetaCyc, so a group may be only a fragment of its pathway.

- L-Lysine + O2 → CO2 + H+ + H2O + 5-Aminopentanamide in the cytosol. Lysine oxygenase (EC 1.13.12.2), encoded by WP_067961066.1.
- H2O + 5-Aminopentanamide → 5-Aminopentanoate + Ammonia in the cytosol. APENTAMAH (EC 3.5.1.30), no gene assigned.
- 2-Oxoglutarate + 5-Aminopentanoate ⇌ L-Glutamate + 5-Oxopentanoate in the cytosol. 5-aminopentanoate:2-oxoglutarate aminotransferase (EC 2.6.1.48), encoded by WP_067963177.1.
- L-Glutamate + 2 Oxoadipate ⇌ 2-Oxoglutarate + L 2 Aminoadipate in the cytosol. 2 aminoadipate transaminase (EC 2.6.1.39), no gene assigned.
- H2O + NAD+ + 5-Oxopentanoate → 2 H+ + NADH + Glutarate in the cytosol. Glutarate-semialdehyde:NAD+ oxidoreductase (EC 1.2.1.20), encoded by WP_067958217.1 or WP_067959476.1 or WP_067961095.1 or WP_067970401.1.
- ATP + CoA + Glutarate → ADP + Phosphate + Glutaryl-CoA in the cytosol. Glutaryl-CoA synthetase (EC 6.2.1.6), encoded by WP_067956079.1.
- FAD + H+ + Glutaryl-CoA → Crotonoyl-CoA + CO2 + FADH2 in the cytosol. Glutaryl-CoA dehydrogenase (citosol) (EC 1.3.99.7), encoded by WP_067963310.1.
- L-Lysine ⇌ D-Lysine in the cytosol. Lysine racemase (EC 5.1.1.9), no gene assigned.
- Pyruvate + D-Lysine ⇌ D-Alanine + 6-Amino-2-oxohexanoate in the cytosol. D Lysinepyruvate aminotransferase, no gene assigned.
- 6-Amino-2-oxohexanoate ⇌ H2O + Delta1-Piperideine-2-carboxylate in the cytosol. PPD2CSPp spontaneous cyclization reaction, no gene assigned.
- H+ + NADPH + Delta1-Piperideine-2-carboxylate → NADP+ + L-Pipecolate in the cytosol. L PipecolateNADP 2 oxidoreductase (EC 1.5.1.21), encoded by WP_067967277.1.
- O2 + L-Pipecolate → H+ + Hydrogen peroxide + 2,3,4,5-Tetrahydropyridine-2-carboxylate in the cytosol. L Pipecolateoxygen 1 6 oxidoreductase (EC 1.5.3.7), encoded by WP_067960068.1.
- H+ + H2O + 2,3,4,5-Tetrahydropyridine-2-carboxylate ⇌ L 2 Aminoadipate 6 semialdehyde in the cytosol. AAPSAS (EC 1.2.1.31, 1.4.1.18), no gene assigned.
- H2O + NAD+ + L 2 Aminoadipate 6 semialdehyde → 2 H+ + NADH + L 2 Aminoadipate in the cytosol. L-aminoadipate-semialdehyde dehydrogenase (NADH) (EC 1.2.1.31), encoded by WP_067965925.1.
- H+ + 2 Oxoadipate + Lipoamide → CO2 + S-Glutaryldihydrolipoamide in the cytosol. 2 Oxoadipatelipoamde 2 oxidoreductase decarboxylating and acceptor succinylating (EC 1.2.4.2), encoded by WP_067956082.1.
- CoA + S-Glutaryldihydrolipoamide → Dihydrolipoamide + Glutaryl-CoA in the cytosol. Glutaryl CoAdihydrolipoamide S succinyltransferase (EC 2.3.1.61), encoded by WP_067956080.1.

Genes: WP_067967277.1, WP_067965925.1, WP_067963177.1, WP_067956079.1, WP_067956080.1, WP_067963310.1, WP_067960068.1, WP_067961066.1, WP_067956082.1, WP_067958217.1, WP_067959476.1, WP_067961095.1, WP_067970401.1